Hexose metabolism in Actinomadura darangshiensis

Class: Carbohydrate metabolism. Proteins placed by automatic annotation (unreviewed entries).

Member: aldose 1-epimerase (EC 5.1.3.3). Genes: E1293_43195 (A0A4R4ZVV9), E1293_09290 (A0A4R5BJA8), E1293_07865 (A0A4R5BL40)
  alpha-D-glucose = beta-D-glucose [RHEA:10264]
